# Marseillevirus T19

Carbohydrate-active enzymes of this genome, by CAZy family (locus or protein name [GenBank protein]).
Taxonomy ID: 694581
Lineage: Viruses; dsDNA viruses, no RNA stage; unclassified dsDNA viruses; family; Marseillevirus
GlycosylTransferases (GT) in 2 proteins

GT32 (2): MAR_ORF162 [ADB03943.1]; MAR_ORF328 [ADB04097.1]